Organism: Lachnoclostridium phytofermentans ISDg. Proteins placed by automatic annotation (unreviewed entries).

Member: cysteine desulfurase (EC 2.8.1.7). Genes: iscS (Cphy_2907, A9KPJ1)
  (sulfur carrier)-H + L-cysteine = (sulfur carrier)-SH + L-alanine [RHEA:43892]

Pathway: iron-sulfur cluster biosynthesis (cofactor biosynthesis) in Lachnoclostridium phytofermentans ISDg.
